Organism: Zostera marina
Source: MapMan bin assignment (PLAZA 5.0)

Genes assigned to this bin (1):
- Zosma03g06780

MapMan bin: Carbohydrate metabolism > sorbitol metabolism > sorbitol dehydrogenase
Identifier: 3.5.2
Parent bin: Carbohydrate metabolism > sorbitol metabolism
